# Inositol phosphate metabolism - Pediculus humanus corporis (human body louse)
KEGG pathway phu00562
Organism: Pediculus humanus corporis (human body louse) (Eukaryotes > Animals > Insects > other Insecta)
The steps and any description are KEGG's general ones. This genome's genes are matched to them by orthology.
Class: Metabolism > Carbohydrate metabolism

Inositol phosphate metabolism, PI=> PIP2 => Ins(1,4,5)P3 => Ins(1,3,4,5)P4 (module M00130, complete in this genome):
Step 1: 1-Phosphatidyl-D-myo-inositol => 1-Phosphatidyl-1D-myo-inositol 4-phosphate. ATP + 1-Phosphatidyl-D-myo-inositol <=> ADP + 1-Phosphatidyl-1D-myo-inositol 4-phosphate (R03361, EC 2.7.1.67). Catalysed by phosphatidylinositol 4-kinase A: Phum_PHUM607950; phosphatidylinositol 4-kinase type 2: Phum_PHUM418320; phosphatidylinositol 4-kinase B: Phum_PHUM445530, Phum_PHUM409140.
Step 2: 1-Phosphatidyl-1D-myo-inositol 4-phosphate => 1-Phosphatidyl-D-myo-inositol 4,5-bisphosphate. ATP + 1-Phosphatidyl-1D-myo-inositol 4-phosphate <=> ADP + 1-Phosphatidyl-D-myo-inositol 4,5-bisphosphate (R03469, EC 2.7.1.68). Catalysed by 1-phosphatidylinositol-4-phosphate 5-kinase: Phum_PHUM427040, Phum_PHUM064910.
Step 3: 1-Phosphatidyl-D-myo-inositol 4,5-bisphosphate => D-myo-Inositol 1,4,5-trisphosphate. 1-Phosphatidyl-D-myo-inositol 4,5-bisphosphate + H2O <=> D-myo-Inositol 1,4,5-trisphosphate + 1,2-Diacyl-sn-glycerol (R03435, EC 3.1.4.11). Catalysed by phosphatidylinositol phospholipase C, gamma-1: Phum_PHUM019460; phosphatidylinositol phospholipase C, beta: Phum_PHUM231170, Phum_PHUM602870.
Step 4: D-myo-Inositol 1,4,5-trisphosphate => 1D-myo-Inositol 1,3,4,5-tetrakisphosphate. ATP + D-myo-Inositol 1,4,5-trisphosphate <=> ADP + 1D-myo-Inositol 1,3,4,5-tetrakisphosphate (R03433, EC 2.7.1.127). Catalysed by 1D-myo-inositol-triphosphate 3-kinase: Phum_PHUM233490, Phum_PHUM596370.

Inositol phosphate metabolism, Ins(1,3,4,5)P4 => Ins(1,3,4)P3 => myo-inositol (module M00131, partly present):
Step 1: 1D-myo-Inositol 1,3,4,5-tetrakisphosphate => 1D-myo-Inositol 1,3,4-trisphosphate. 1D-myo-Inositol 1,3,4,5-tetrakisphosphate + H2O <=> 1D-myo-Inositol 1,3,4-trisphosphate + Orthophosphate (R03430, EC 3.1.3.56). Catalysed by inositol polyphosphate 5-phosphatase INPP5A: Phum_PHUM456270; inositol polyphosphate 5-phosphatase INPP5J/K: Phum_PHUM014890.
Step 2: 1D-myo-Inositol 1,3,4-trisphosphate => D-myo-Inositol 3,4-bisphosphate. Reaction R03427. No gene is listed for this step.
Step 3: D-myo-Inositol 3,4-bisphosphate => 1D-myo-Inositol 3-phosphate. Reaction R04372. No gene is listed for this step.
Step 4: 1D-myo-Inositol 3-phosphate => myo-Inositol. 1D-myo-Inositol 3-phosphate + H2O <=> myo-Inositol + Orthophosphate (R01187, EC 3.1.3.25). Catalysed by myo-inositol-1(or 4)-monophosphatase: Phum_PHUM574580, Phum_PHUM538560.

Inositol phosphate metabolism, Ins(1,3,4)P3 => phytate (module M00132, partly present):
Step 1: 1D-myo-Inositol 1,3,4-trisphosphate => 1D-myo-Inositol 1,3,4,6-tetrakisphosphate. ATP + 1D-myo-Inositol 1,3,4-trisphosphate <=> ADP + 1D-myo-Inositol 1,3,4,6-tetrakisphosphate (R03429, EC 2.7.1.159). Catalysed by inositol-1,3,4-trisphosphate 5/6-kinase / inositol-tetrakisphosphate 1-kinase: Phum_PHUM230610.
Step 2: 1D-myo-Inositol 1,3,4,6-tetrakisphosphate => 1D-myo-Inositol 1,3,4,5,6-pentakisphosphate. ATP + 1D-myo-Inositol 1,3,4,6-tetrakisphosphate <=> ADP + 1D-myo-Inositol 1,3,4,5,6-pentakisphosphate (R03478, EC 2.7.1.140). Catalysed by inositol-polyphosphate multikinase: Phum_PHUM268930.
Step 3: 1D-myo-Inositol 1,3,4,5,6-pentakisphosphate => Phytic acid. Reaction R05202. No gene is listed for this step.

Further reactions:
  1-Phosphatidyl-D-myo-inositol => Inositol 1-phosphate. 1-Phosphatidyl-D-myo-inositol + H2O <=> Inositol 1-phosphate + 1,2-Diacyl-sn-glycerol (R03332, EC 3.1.4.11). Catalysed by phosphatidylinositol phospholipase C, gamma-1: Phum_PHUM019460; phosphatidylinositol phospholipase C, beta: Phum_PHUM231170, Phum_PHUM602870.
  Inositol 1-phosphate => myo-Inositol. Inositol 1-phosphate + H2O <=> myo-Inositol + Orthophosphate (R01185, EC 3.1.3.25). Catalysed by myo-inositol-1(or 4)-monophosphatase: Phum_PHUM574580, Phum_PHUM538560.
  3-Oxopropanoate => Acetyl-CoA. 3-Oxopropanoate + CoA + NAD+ <=> Acetyl-CoA + CO2 + NADH + H+ (R00705, EC 1.2.1.18, 1.2.1.27). Catalysed by malonate-semialdehyde dehydrogenase (acetylating) / methylmalonate-semialdehyde dehydrogenase: Phum_PHUM229860.
  3-Oxopropanoate => Acetyl-CoA. 3-Oxopropanoate + CoA + NADP+ <=> Acetyl-CoA + CO2 + NADPH + H+ (R00706, EC 1.2.1.18). Catalysed by malonate-semialdehyde dehydrogenase (acetylating) / methylmalonate-semialdehyde dehydrogenase: Phum_PHUM229860.
  Glycerone phosphate => D-Glyceraldehyde 3-phosphate. D-Glyceraldehyde 3-phosphate <=> Glycerone phosphate (R01015, EC 5.3.1.1). Catalysed by triosephosphate isomerase (TIM): Phum_PHUM247280.
  myo-Inositol => D-Glucuronate. myo-Inositol + Oxygen <=> D-Glucuronate + H2O (R01184, EC 1.13.99.1). Catalysed by inositol oxygenase: Phum_PHUM564510.
  myo-Inositol => 1-Phosphatidyl-D-myo-inositol. CDP-diacylglycerol + myo-Inositol <=> CMP + 1-Phosphatidyl-D-myo-inositol (R01802, EC 2.7.8.11). Catalysed by CDP-diacylglycerol--inositol 3-phosphatidyltransferase: Phum_PHUM200790.
  1-Phosphatidyl-D-myo-inositol => 1-Phosphatidyl-1D-myo-inositol 3-phosphate. ATP + 1-Phosphatidyl-D-myo-inositol <=> ADP + 1-Phosphatidyl-1D-myo-inositol 3-phosphate (R03362, EC 2.7.1.137, 2.7.1.154). Catalysed by phosphatidylinositol 3-kinase: Phum_PHUM372270; phosphatidylinositol-4-phosphate 3-kinase: Phum_PHUM060620.
  1-Phosphatidyl-1D-myo-inositol 3-phosphate => 1-Phosphatidyl-D-myo-inositol. 1-Phosphatidyl-1D-myo-inositol 3-phosphate + H2O <=> 1-Phosphatidyl-D-myo-inositol + Orthophosphate (R03363, EC 3.1.3.67). Catalysed by phosphatidylinositol-3,4,5-trisphosphate 3-phosphatase and dual-specificity protein phosphatase PTEN: Phum_PHUM471760.
  Phosphatidylinositol-3,4,5-trisphosphate => 1-Phosphatidyl-D-myo-inositol 4,5-bisphosphate. Phosphatidylinositol-3,4,5-trisphosphate + H2O <=> 1-Phosphatidyl-D-myo-inositol 4,5-bisphosphate + Orthophosphate (R04513, EC 3.1.3.67). Catalysed by phosphatidylinositol-3,4,5-trisphosphate 3-phosphatase and dual-specificity protein phosphatase PTEN: Phum_PHUM471760.
  1-Phosphatidyl-D-myo-inositol 4,5-bisphosphate => 1-Phosphatidyl-1D-myo-inositol 4-phosphate. 1-Phosphatidyl-D-myo-inositol 4,5-bisphosphate + H2O <=> 1-Phosphatidyl-1D-myo-inositol 4-phosphate + Orthophosphate (R04404, EC 3.1.3.36). Catalysed by inositol polyphosphate 5-phosphatase INPP5B/F: Phum_PHUM221150; inositol polyphosphate 5-phosphatase INPP5E: Phum_PHUM327410; synaptojanin: Phum_PHUM456230.
  1-Phosphatidyl-1D-myo-inositol 4-phosphate => 1-Phosphatidyl-1D-myo-inositol 3,4-bisphosphate. ATP + 1-Phosphatidyl-1D-myo-inositol 4-phosphate <=> ADP + 1-Phosphatidyl-1D-myo-inositol 3,4-bisphosphate (R05795, EC 2.7.1.154). Catalysed by phosphatidylinositol-4-phosphate 3-kinase: Phum_PHUM060620.
  1-Phosphatidyl-1D-myo-inositol 3-phosphate => 1-Phosphatidyl-1D-myo-inositol 3,5-bisphosphate. ATP + 1-Phosphatidyl-1D-myo-inositol 3-phosphate <=> ADP + 1-Phosphatidyl-1D-myo-inositol 3,5-bisphosphate (R05802, EC 2.7.1.150). Catalysed by 1-phosphatidylinositol-3-phosphate 5-kinase: Phum_PHUM192500.
  1-Phosphatidyl-1D-myo-inositol 3,5-bisphosphate => 1-Phosphatidyl-1D-myo-inositol 5-phosphate. 1-Phosphatidyl-1D-myo-inositol 3,5-bisphosphate + H2O <=> 1-Phosphatidyl-1D-myo-inositol 5-phosphate + Orthophosphate (R10928, EC 3.1.3.95). Catalysed by myotubularin-related protein 1/2: Phum_PHUM213020; myotubularin-related protein 3/4: Phum_PHUM607650; myotubularin-related protein 6/7/8: Phum_PHUM060700.
  1-Phosphatidyl-1D-myo-inositol 5-phosphate => 1-Phosphatidyl-D-myo-inositol 4,5-bisphosphate. ATP + 1-Phosphatidyl-1D-myo-inositol 5-phosphate <=> ADP + 1-Phosphatidyl-D-myo-inositol 4,5-bisphosphate (R05803, EC 2.7.1.149). Catalysed by 1-phosphatidylinositol-5-phosphate 4-kinase: Phum_PHUM576800.
  1-Phosphatidyl-D-myo-inositol 4,5-bisphosphate => Phosphatidylinositol-3,4,5-trisphosphate. ATP + 1-Phosphatidyl-D-myo-inositol 4,5-bisphosphate <=> ADP + Phosphatidylinositol-3,4,5-trisphosphate (R04545, EC 2.7.1.153). Catalysed by phosphatidylinositol-4,5-bisphosphate 3-kinase catalytic subunit alpha/beta/delta: Phum_PHUM169940.
  Phosphatidylinositol-3,4,5-trisphosphate => 1-Phosphatidyl-1D-myo-inositol 3,4-bisphosphate. Phosphatidylinositol-3,4,5-trisphosphate + H2O <=> 1-Phosphatidyl-1D-myo-inositol 3,4-bisphosphate + Orthophosphate (R09827, EC 3.1.3.36). Catalysed by inositol polyphosphate 5-phosphatase INPP5B/F: Phum_PHUM221150; inositol polyphosphate 5-phosphatase INPP5E: Phum_PHUM327410; synaptojanin: Phum_PHUM456230.
  1-Phosphatidyl-1D-myo-inositol 3,5-bisphosphate => 1-Phosphatidyl-1D-myo-inositol 3-phosphate. 1-Phosphatidyl-1D-myo-inositol 3,5-bisphosphate + H2O <=> 1-Phosphatidyl-1D-myo-inositol 3-phosphate + Orthophosphate (R12124, EC 3.1.3.-). Catalysed by phosphatidylinositol 3,5-bisphosphate 5-phosphatase: Phum_PHUM504360.
  1-Phosphatidyl-1D-myo-inositol 4-phosphate => 1-Phosphatidyl-D-myo-inositol. 1-Phosphatidyl-1D-myo-inositol 4-phosphate + H2O <=> 1-Phosphatidyl-D-myo-inositol + Orthophosphate (R11680, EC 3.1.3.-). Catalysed by phosphatidylinositol 4-phosphatase: Phum_PHUM228700; phosphatidylinositol 4-phosphatase: Phum_PHUM252240.
  D-myo-Inositol 1,4,5-trisphosphate => 1D-myo-Inositol 1,4-bisphosphate. D-myo-Inositol 1,4,5-trisphosphate + H2O <=> 1D-myo-Inositol 1,4-bisphosphate + Orthophosphate (R03394, EC 3.1.3.56). Catalysed by inositol polyphosphate 5-phosphatase INPP5A: Phum_PHUM456270; inositol polyphosphate 5-phosphatase INPP5J/K: Phum_PHUM014890.
  myo-Inositol 4-phosphate => myo-Inositol. myo-Inositol 4-phosphate + H2O <=> myo-Inositol + Orthophosphate (R01186, EC 3.1.3.25). Catalysed by myo-inositol-1(or 4)-monophosphatase: Phum_PHUM574580, Phum_PHUM538560.
  D-myo-Inositol 1,4,5-trisphosphate => 1D-myo-Inositol 1,4,5,6-tetrakisphosphate. ATP + D-myo-Inositol 1,4,5-trisphosphate <=> ADP + 1D-myo-Inositol 1,4,5,6-tetrakisphosphate (R05800, EC 2.7.1.151). Catalysed by inositol-polyphosphate multikinase: Phum_PHUM268930.
  1D-myo-Inositol 1,4,5,6-tetrakisphosphate => 1D-myo-Inositol 1,3,4,5,6-pentakisphosphate. ATP + 1D-myo-Inositol 1,4,5,6-tetrakisphosphate <=> ADP + 1D-myo-Inositol 1,3,4,5,6-pentakisphosphate (R05801, EC 2.7.1.151). Catalysed by inositol-polyphosphate multikinase: Phum_PHUM268930.
  1D-myo-Inositol 1,3,4,5-tetrakisphosphate => D-myo-Inositol 1,4,5-trisphosphate. 1D-myo-Inositol 1,3,4,5-tetrakisphosphate + H2O <=> D-myo-Inositol 1,4,5-trisphosphate + Orthophosphate (R03434, EC 3.1.3.62). Catalysed by multiple inositol-polyphosphate phosphatase / 2,3-bisphosphoglycerate 3-phosphatase: Phum_PHUM354750, Phum_PHUM429190.
  1D-myo-Inositol 1,3,4-trisphosphate => 1D-myo-Inositol 1,3,4,5-tetrakisphosphate. ATP + 1D-myo-Inositol 1,3,4-trisphosphate <=> ADP + 1D-myo-Inositol 1,3,4,5-tetrakisphosphate (R03428, EC 2.7.1.159). Catalysed by inositol-1,3,4-trisphosphate 5/6-kinase / inositol-tetrakisphosphate 1-kinase: Phum_PHUM230610.
  1D-myo-Inositol 3,4,5,6-tetrakisphosphate <=> 1D-myo-Inositol 1,3,4,5,6-pentakisphosphate. ATP + 1D-myo-Inositol 3,4,5,6-tetrakisphosphate <=> ADP + 1D-myo-Inositol 1,3,4,5,6-pentakisphosphate (R03479, EC 2.7.1.134). Catalysed by inositol-1,3,4-trisphosphate 5/6-kinase / inositol-tetrakisphosphate 1-kinase: Phum_PHUM230610.
  D-Glucose 6-phosphate <=> 1D-myo-Inositol 3-phosphate (R07324, EC 5.5.1.4). Catalysed by myo-inositol-1-phosphate synthase: Phum_PHUM472520.

Modules complete in this genome:
  Inositol phosphate metabolism, PI=> PIP2 => Ins(1,4,5)P3 => Ins(1,3,4,5)P4 (M00130)
